L-threonine biosynthesis in Dictyoglomus thermophilum H-6-12

Class: Amino-acid biosynthesis. Proteins placed by automatic annotation (unreviewed entries).

Sub-pathway: L-threonine from L-aspartate
Step 1 of 5: aspartate kinase (EC 2.7.2.4). Genes: DICTH_1256 (B5YEX6)
  L-aspartate + ATP = 4-phospho-L-aspartate + ADP [RHEA:23776]
Step 2 of 5: aspartate-semialdehyde dehydrogenase (EC 1.2.1.11). Genes: asd (DICTH_1255, B5YEX5)
  L-aspartate 4-semialdehyde + phosphate + NADP(+) = 4-phospho-L-aspartate + NADPH + H(+) [RHEA:24284]
Step 3 of 5: homoserine dehydrogenase (EC 1.1.1.3). Genes: DICTH_1252 (B5YEX2)
  L-homoserine + NADP(+) = L-aspartate 4-semialdehyde + NADPH + H(+) [RHEA:15761]
Step 4 of 5: homoserine kinase (EC 2.7.1.39). Genes: thrB (DICTH_1254, B5YEX4)
  L-homoserine + ATP = O-phospho-L-homoserine + ADP + H(+) [RHEA:13985]
Step 5 of 5: threonine synthase (EC 4.2.3.1). Genes: thrC (DICTH_1253, B5YEX3)
  O-phospho-L-homoserine + H2O = L-threonine + phosphate [RHEA:10840]
